Oxidative phosphorylation in Pseudomonas taiwanensis

Class: Energy metabolism. Proteins placed by automatic annotation (unreviewed entries).

Member: cytochrome-c oxidase (EC 7.1.1.9). Genes: ccoN (ICN73_24665, A0A7L9GF39), ccoN (ICN73_24645, A0A7L9GFD9), ctaD (ICN73_06120, A0A7L9GJ44)
  4 Fe(II)-[cytochrome c] + O2 + 8 H(+)(in) = 4 Fe(III)-[cytochrome c] + 2 H2O + 4 H(+)(out) [RHEA:11436]
Other members. Genes: ccoP (ICN73_24660, A0A7L9GEX9), ccoP (ICN73_24680, A0A7L9GF61)
